Organism: Secale cereale
Source: MapMan bin assignment (PLAZA 5.0)

Genes assigned to this bin (2):
- GWHGASIY026152
- GWHGASIY035271

MapMan bin: Protein homeostasis > proteolysis > metallopeptidase activities > aminopeptidase activities > M18-class aspartyl aminopeptidase (DAP)
Identifier: 19.4.5.6.4
Parent bin: Protein homeostasis > proteolysis > metallopeptidase activities > aminopeptidase activities
